Organism: Brassica oleracea
Source: MapMan bin assignment (PLAZA 5.0)

Genes assigned to this bin (5):
BolC7t42068H, BolC5t31576H, BolC3t19873H, BolC7t43417H, BolC3t19874H

MapMan bin: Protein modification > phosphorylation > protein aspartate phosphatase superfamily > FCP phosphatase families > subcluster D phosphatase
Identifier: 18.4.26.1.2
Parent bin: Protein modification > phosphorylation > protein aspartate phosphatase superfamily > FCP phosphatase families
